A KEGG organism pathway
Organism: Pseudoduganella chitinolytica (Prokaryotes > Bacteria > Betaproteobacteria > Pseudoduganella)
Genes are placed on KEGG's reference pathway by orthology. The organism may not use every step.

Reaction sequence 1:
1) Pyruvate + Thiamin diphosphate => 2-(alpha-Hydroxyethyl)thiamine diphosphate. Pyruvate + Thiamin diphosphate <=> 2-(alpha-Hydroxyethyl)thiamine diphosphate + CO2 (R00014, EC 1.2.4.1). Catalysed by pyruvate dehydrogenase E1 component: aceE (PX653_27380).
2) 2-(alpha-Hydroxyethyl)thiamine diphosphate + Enzyme N6-(lipoyl)lysine <=> [Dihydrolipoyllysine-residue acetyltransferase] S-acetyldihydrolipoyllysine + Thiamin diphosphate (R03270, EC 1.2.4.1). Catalysed by pyruvate dehydrogenase E1 component: aceE.
3) [Dihydrolipoyllysine-residue acetyltransferase] S-acetyldihydrolipoyllysine => Acetyl-CoA + Enzyme N6-(dihydrolipoyl)lysine. Acetyl-CoA + Enzyme N6-(dihydrolipoyl)lysine <=> CoA + [Dihydrolipoyllysine-residue acetyltransferase] S-acetyldihydrolipoyllysine (R02569, EC 2.3.1.12). Catalysed by pyruvate dehydrogenase E2 component (dihydrolipoyllysine-residue acetyltransferase): aceF (PX653_27385).
Alternative to steps 1-3: Pyruvate => Acetyl-CoA. Pyruvate + CoA + NAD+ <=> Acetyl-CoA + CO2 + NADH + H+ (R00209, EC 1.2.1.104). Catalysed by pyruvate dehydrogenase E1 component: aceE; dihydrolipoyl dehydrogenase: lpdA (PX653_01510), PX653_22475, lpdA (PX653_27390); pyruvate dehydrogenase E2 component (dihydrolipoyllysine-residue acetyltransferase): aceF.
4) Enzyme N6-(dihydrolipoyl)lysine <=> Enzyme N6-(lipoyl)lysine. Enzyme N6-(dihydrolipoyl)lysine + NAD+ <=> Enzyme N6-(lipoyl)lysine + NADH + H+ (R07618, EC 1.8.1.4). Catalysed by dihydrolipoyl dehydrogenase: lpdA, PX653_22475.

Reaction sequence 2:
1) Octanoyl-[acp] => [Lipoyl-carrier protein E2]-N6-octanoyl-L-lysine. Octanoyl-[acp] + Lipoyl-carrier protein E2 <=> [Lipoyl-carrier protein E2]-N6-octanoyl-L-lysine + Acyl-carrier protein (R12427, EC 2.3.1.181). Catalysed by lipoyl(octanoyl) transferase: lipB (PX653_21895).
2) [Lipoyl-carrier protein E2]-N6-octanoyl-L-lysine => Enzyme N6-(dihydrolipoyl)lysine. [Lipoyl-carrier protein E2]-N6-octanoyl-L-lysine + [Fe-S] cluster scaffold protein carrying a [4Fe-4S]2+ cluster + 2 S-Adenosyl-L-methionine + 2 Reduced [2Fe-2S] ferredoxin + 8 H+ <=> Enzyme N6-(dihydrolipoyl)lysine + [Fe-S] cluster scaffold protein + 2 Hydrogen sulfide + 4 Fe2+ + 2 L-Methionine + 2 5'-Deoxyadenosine + 2 Oxidized [2Fe-2S] ferredoxin (R12423, EC 2.8.1.8). Catalysed by lipoyl synthase: lipA (PX653_21900).
3) From the substrate of step 1: Octanoyl-[acp] => [Glycine cleavage system H]-N6-octanoyl-L-lysine. Octanoyl-[acp] + Glycine cleavage system H <=> [Glycine cleavage system H]-N6-octanoyl-L-lysine + Acyl-carrier protein (R12428, EC 2.3.1.181). Catalysed by lipoyl(octanoyl) transferase: lipB.
4) [Glycine cleavage system H]-N6-octanoyl-L-lysine => Dihydrolipoylprotein. [Glycine cleavage system H]-N6-octanoyl-L-lysine + [Fe-S] cluster scaffold protein carrying a [4Fe-4S]2+ cluster + 2 S-Adenosyl-L-methionine + 2 Reduced [2Fe-2S] ferredoxin + 8 H+ <=> Dihydrolipoylprotein + [Fe-S] cluster scaffold protein + 2 Hydrogen sulfide + 4 Fe2+ + 2 L-Methionine + 2 5'-Deoxyadenosine + 2 Oxidized [2Fe-2S] ferredoxin (R12424, EC 2.8.1.8). Catalysed by lipoyl synthase: lipA.

Reaction sequence 3:
1) Glycine + Lipoylprotein <=> [Protein]-S8-aminomethyldihydrolipoyllysine + CO2 (R03425, EC 1.4.4.2). Catalysed by glycine cleavage system P protein (glycine dehydrogenase): gcvP (PX653_05075).
2) [Protein]-S8-aminomethyldihydrolipoyllysine + Tetrahydrofolate <=> Dihydrolipoylprotein + 5,10-Methylenetetrahydrofolate + Ammonia (R04125, EC 2.1.2.10). Catalysed by glycine cleavage system T protein (aminomethyltransferase): gcvT (PX653_05085).
3) Dihydrolipoylprotein <=> Lipoylprotein. Dihydrolipoylprotein + NAD+ <=> Lipoylprotein + NADH + H+ (R03815, EC 1.8.1.4). Catalysed by dihydrolipoyl dehydrogenase: lpdA, PX653_22475.
4) From the substrate of step 2: Glycine + Tetrahydrofolate => Ammonia + 5,10-Methylenetetrahydrofolate. Glycine + Tetrahydrofolate + NAD+ <=> 5,10-Methylenetetrahydrofolate + Ammonia + CO2 + NADH + H+ (R01221, EC 1.4.1.27). Catalysed by glycine cleavage system P protein (glycine dehydrogenase): gcvP; dihydrolipoyl dehydrogenase: lpdA, PX653_22475; glycine cleavage system T protein (aminomethyltransferase): gcvT; glycine cleavage system H protein: gcvH (PX653_05080).

Further reactions:
2-Oxoglutarate + Thiamin diphosphate => 3-Carboxy-1-hydroxypropyl-ThPP. 2-Oxoglutarate + Thiamin diphosphate <=> 3-Carboxy-1-hydroxypropyl-ThPP + CO2 (R00621, EC 1.2.4.2). Catalysed by 2-oxoglutarate dehydrogenase E1 component: PX653_01495.
3-Carboxy-1-hydroxypropyl-ThPP + Enzyme N6-(lipoyl)lysine <=> [Dihydrolipoyllysine-residue succinyltransferase] S-succinyldihydrolipoyllysine + Thiamin diphosphate (R03316, EC 1.2.4.2). Catalysed by 2-oxoglutarate dehydrogenase E1 component: PX653_01495.
[Dihydrolipoyllysine-residue succinyltransferase] S-glutaryldihydrolipoyllysine => Enzyme N6-(dihydrolipoyl)lysine + Glutaryl-CoA. Glutaryl-CoA + Enzyme N6-(dihydrolipoyl)lysine <=> CoA + [Dihydrolipoyllysine-residue succinyltransferase] S-glutaryldihydrolipoyllysine (R02571, EC 2.3.1.61). Catalysed by 2-oxoglutarate dehydrogenase E2 component (dihydrolipoamide succinyltransferase): odhB (PX653_01500).
[Dihydrolipoyllysine-residue succinyltransferase] S-succinyldihydrolipoyllysine => Succinyl-CoA + Enzyme N6-(dihydrolipoyl)lysine. Succinyl-CoA + Enzyme N6-(dihydrolipoyl)lysine <=> CoA + [Dihydrolipoyllysine-residue succinyltransferase] S-succinyldihydrolipoyllysine (R02570, EC 2.3.1.61). Catalysed by 2-oxoglutarate dehydrogenase E2 component (dihydrolipoamide succinyltransferase): odhB.

The pathway described above: Lipoic acid metabolism - Pseudoduganella chitinolytica
KEGG pathway tct00785
Class: Metabolism > Metabolism of cofactors and vitamins

Modules complete in this genome:
Glycine cleavage system (M00621)
Pyruvate oxidation, pyruvate => acetyl-CoA (M00307)
Lipoic acid biosynthesis, plants and bacteria, octanoyl-ACP => dihydrolipoyl-E2/H (M00881)
